Isoleucine, leucine, valine biosynthesis in Meiothermus ruber DSM 1279

Genome GCF_000024425.1 (Deinococcota); 10 of 11 orthologous groups present.

- IlvA, Threonine deaminase (COG1171; EC 4.3.1.19): MRUB_RS03480 (WP_013012973.1, 304 aa), MRUB_RS13625 (WP_013014959.1, 410 aa), MRUB_RS14705 (WP_013015169.1, 318 aa)
  L-threonine = 2-oxobutanoate + NH4(+)
- IlvB, Acetolactate synthase large subunit (COG0028; EC 2.2.1.6): MRUB_RS09665 (WP_013014165.1, 561 aa)
  2 pyruvate + H(+) = (2S)-2-acetolactate + CO2
- IlvH, Acetolactate synthase small subunit (COG0440; EC 2.2.1.6): MRUB_RS09660 (WP_013014164.1, 169 aa)
  2 pyruvate + H(+) = (2S)-2-acetolactate + CO2
- IlvC, Ketol-acid reductoisomerase (COG0059; EC 1.1.1.86): MRUB_RS09655 (WP_013014163.1, 339 aa)
  (1) (2R)-2,3-dihydroxy-3-methylbutanoate + NADP(+) = (2S)-2-acetolactate + NADPH + H(+). (2) (2R,3R)-2,3-dihydroxy-3-methylpentanoate + NADP(+) = (S)-2-ethyl-2-hydroxy-3-oxobutanoate + NADPH + H(+)
- IlvD, Dihydroxyacid dehydratase (COG0129; EC 4.2.1.9): MRUB_RS09345 (WP_013014100.1, 554 aa)
  (2R)-2,3-dihydroxy-3-methylbutanoate = 3-methyl-2-oxobutanoate + H2O
- LeuA, Isopropylmalate synthase (COG0119; EC 2.3.3.13): MRUB_RS09645 (WP_013014161.1, 528 aa), MRUB_RS09650 (WP_013014162.1, 519 aa), MRUB_RS11405 (WP_013014514.1, 283 aa), MRUB_RS13705 (WP_013014975.1, 412 aa)
  3-methyl-2-oxobutanoate + acetyl-CoA + H2O = (2S)-2-isopropylmalate + CoA + H(+)
- LeuC, 3-isopropylmalate dehydratase large subunit (COG0065; EC 4.2.1.33): MRUB_RS09375 (WP_013014106.1, 474 aa), MRUB_RS13700 (WP_013014974.1, 416 aa)
  (2R,3S)-3-isopropylmalate = (2S)-2-isopropylmalate
- LeuD, 3-isopropylmalate dehydratase small subunit (COG0066; EC 4.2.1.33): MRUB_RS09360 (WP_013014103.1, 201 aa), MRUB_RS13695 (WP_013014973.1, 167 aa)
  (2R,3S)-3-isopropylmalate = (2S)-2-isopropylmalate
- IlvE, Branched-chain amino acid aminotransferase (COG0115; EC 2.6.1.42): MRUB_RS11860 (WP_013014604.1, 281 aa), MRUB_RS15060 (WP_013015236.1, 319 aa)
  L-leucine + 2-oxoglutarate = 4-methyl-2-oxopentanoate + L-glutamate
- AspB, Alanine aminotransferase (COG0436; EC 2.6.1.2): MRUB_RS07700 (WP_013013782.1, 374 aa), MRUB_RS12125 (WP_013014657.1, 383 aa), MRUB_RS15140 (WP_013015252.1, 388 aa)
  L-alanine + 2-oxoglutarate = pyruvate + L-glutamate
Not found in this genome: TyrB (COG1448)
